Lysine biosynthesis in Wujia chipingensis NSJ-4

Genome GCF_014337155.1 (Clostridia); 8 of 12 orthologous groups present.

- MetL1, Aspartate kinase (COG0527; EC 2.7.2.4): H9Q76_RS10315 (WP_021986418.1, 442 aa)
- Asd, Aspartate-semialdehyde dehydrogenase (COG0136; EC 1.2.1.11): H9Q76_RS05610 (WP_117780698.1, 363 aa)
- DapA, 4-hydroxy-tetrahydrodipicolinate synthase (COG0329; EC 4.3.3.7): H9Q76_RS04260 (WP_021984176.1, 296 aa)
- DapB, 4-hydroxy-tetrahydrodipicolinate reductase (COG0289; EC 1.17.1.8): H9Q76_RS04265 (WP_021984177.1, 251 aa)
- AbgB, N-acetyldiaminopimelate deacetylase (COG1473; EC 3.5.1.47): H9Q76_RS10290 (WP_249321059.1, 430 aa)
- DapF, Diaminopimelate epimerase (COG0253; EC 5.1.1.7): H9Q76_RS04090 (WP_021984127.1, 287 aa)
- LysA, Diaminopimelate decarboxylase (COG0019; EC 4.1.1.20): H9Q76_RS01490 (WP_195541616.1, 419 aa), H9Q76_RS03045 (WP_249321594.1, 396 aa)
- ARO8, 2-aminoadipate aminotransferase (COG1167; EC 2.6.1.39): H9Q76_RS05370 (WP_249321794.1, 472 aa), H9Q76_RS09365 (WP_021985864.1, 427 aa)
Not found in this genome: DapD (COG2171), LysX (COG0189), Lys2b (COG3320), Saccharopine reductase (COG1748)
